1217696.3 (emmamglass/ProbioticsAndWomensHealth): Synthesis and degradation of ketone bodies
Organism: Acinetobacter colistiniresistens
3 reactions and 5 genes.
The model file names no subsystems; reactions are grouped by the subsystem or pathway that their identifiers have in BiGG, VMH, KEGG or MetaCyc, so a group may be only a fragment of its pathway.
Identifiers like ano:RR32_09285 are KEGG genes, often of other species, which seem to stand in for this genome's matching genes.

1. 3-Hydroxybutanoate:Nad+ Oxidoreductase, Glyoxysome, EC 1.1.1.30
   (R)-3-Hydroxybutanoate + NAD ⇌ NADH + H+ + Acetoacetate  (cytosol)
   Genes: ano:RR32_09285

2. Succinyl-Coa:Acetoacetate Coa-Transferase, EC 2.8.3.5
   Acetoacetate + Succinyl-CoA ⇌ Succinate + Acetoacetyl-CoA  (cytosol)
   Genes: ads:FPL17_18580 or bfv:C628_06315 or ads:FPL17_18585

3. Acetoacetate Carboxy-Lyase (Acetone-Forming), EC 4.1.1.4
   H+ + Acetoacetate → Acetone + CO2  (cytosol)
   Genes: ads:FPL17_09310